Protoporphyrin-IX biosynthesis in Penicillium polonicum

Class: Porphyrin-containing compound metabolism. Proteins placed by automatic annotation (unreviewed entries).

Sub-pathway: 5-aminolevulinate from glycine
Step 1 of 1: 5-aminolevulinate synthase (EC 2.3.1.37). Genes: PENPOL_c005G07264 (A0A1V6NMG1)
  succinyl-CoA + glycine + H(+) = 5-aminolevulinate + CO2 + CoA [RHEA:12921]

Sub-pathway: coproporphyrinogen-III from 5-aminolevulinate
Step 1 of 4: porphobilinogen synthase (EC 4.2.1.24). Genes: PENPOL_c010G02122 (A0A1V6NEZ4)
  2 5-aminolevulinate = porphobilinogen + 2 H2O + H(+) [RHEA:24064]
Step 2 of 4: hydroxymethylbilane synthase (EC 2.5.1.61). Genes: PENPOL_c008G10816 (A0A1V6NGX4)
  4 porphobilinogen + H2O = hydroxymethylbilane + 4 NH4(+) [RHEA:13185]
Step 4 of 4: uroporphyrinogen decarboxylase (EC 4.1.1.37). Genes: PENPOL_c007G01830 (A0A1V6NIA8)
  uroporphyrinogen III + 4 H(+) = coproporphyrinogen III + 4 CO2 [RHEA:19865]
  uroporphyrinogen I + 4 H(+) = coproporphyrinogen I + 4 CO2 [RHEA:31239]

Sub-pathway: protoporphyrin-IX from protoporphyrinogen-IX
Step 1 of 1: protoporphyrinogen oxidase (EC 1.3.3.4). Genes: PENPOL_c005G10272 (A0A1V6NLX0)
  protoporphyrinogen IX + 3 O2 = protoporphyrin IX + 3 H2O2 [RHEA:25576]

Not placed at a step:
Other members. Genes: PENPOL_c019G04344 (A0A1V6N8G5), PENPOL_c015G06358 (A0A1V6NB94)
